DTDP-L-rhamnose biosynthesis in Mycolicibacterium fallax

Class: Carbohydrate biosynthesis. Proteins placed by automatic annotation (unreviewed entries).

Member: dTDP-4-dehydrorhamnose 3,5-epimerase (EC 5.1.3.13). Genes: AWC04_12180 (A0A1X1RBL3)
  dTDP-4-dehydro-6-deoxy-alpha-D-glucose = dTDP-4-dehydro-beta-L-rhamnose [RHEA:16969]
Other members. Genes: AWC04_08995 (A0A1X1RF44)
